Pathway: Lipoic acid metabolism - Fulvivirga lutea
KEGG pathway fuv00785
Organism: Fulvivirga lutea (Prokaryotes > Bacteria > Bacteroidota > Fulvivirga)
Projected from a reference pathway through KEGG orthologs, so not all of it need apply to this organism.
Class: Metabolism > Metabolism of cofactors and vitamins

## Pyruvate oxidation, pyruvate => acetyl-CoA (module M00307, complete in this genome)
1) Pyruvate + Thiamin diphosphate => 2-(alpha-Hydroxyethyl)thiamine diphosphate. Pyruvate + Thiamin diphosphate <=> 2-(alpha-Hydroxyethyl)thiamine diphosphate + CO2 (R00014, EC 1.2.4.1). Catalysed by pyruvate dehydrogenase E1 component subunit alpha: pdhA (JR347_00080); pyruvate dehydrogenase E1 component subunit beta: JR347_10320.
2) 2-(alpha-Hydroxyethyl)thiamine diphosphate + Enzyme N6-(lipoyl)lysine <=> [Dihydrolipoyllysine-residue acetyltransferase] S-acetyldihydrolipoyllysine + Thiamin diphosphate (R03270, EC 1.2.4.1). Catalysed by pyruvate dehydrogenase E1 component subunit alpha: pdhA; pyruvate dehydrogenase E1 component subunit beta: JR347_10320.
3) [Dihydrolipoyllysine-residue acetyltransferase] S-acetyldihydrolipoyllysine => Acetyl-CoA + Enzyme N6-(dihydrolipoyl)lysine. Acetyl-CoA + Enzyme N6-(dihydrolipoyl)lysine <=> CoA + [Dihydrolipoyllysine-residue acetyltransferase] S-acetyldihydrolipoyllysine (R02569, EC 2.3.1.12). Catalysed by pyruvate dehydrogenase E2 component (dihydrolipoyllysine-residue acetyltransferase): JR347_14945.
  Alternative to steps 1-3: Pyruvate => Acetyl-CoA. Pyruvate + CoA + NAD+ <=> Acetyl-CoA + CO2 + NADH + H+ (R00209, EC 1.2.1.104). Catalysed by pyruvate dehydrogenase E1 component subunit alpha: pdhA; pyruvate dehydrogenase E1 component subunit beta: JR347_10320; dihydrolipoyl dehydrogenase: lpdA (JR347_05410), lpdA (JR347_05590), JR347_11195; pyruvate dehydrogenase E2 component (dihydrolipoyllysine-residue acetyltransferase): JR347_14945.
4) Enzyme N6-(dihydrolipoyl)lysine <=> Enzyme N6-(lipoyl)lysine. Enzyme N6-(dihydrolipoyl)lysine + NAD+ <=> Enzyme N6-(lipoyl)lysine + NADH + H+ (R07618, EC 1.8.1.4). Catalysed by dihydrolipoyl dehydrogenase: lpdA, JR347_11195.

## Lipoic acid biosynthesis, plants and bacteria, octanoyl-ACP => dihydrolipoyl-E2/H (module M00881, complete in this genome)
1) Octanoyl-[acp] => [Lipoyl-carrier protein E2]-N6-octanoyl-L-lysine. Octanoyl-[acp] + Lipoyl-carrier protein E2 <=> [Lipoyl-carrier protein E2]-N6-octanoyl-L-lysine + Acyl-carrier protein (R12427, EC 2.3.1.181). Catalysed by lipoyl(octanoyl) transferase: lipB (JR347_03035).
2) [Lipoyl-carrier protein E2]-N6-octanoyl-L-lysine => Enzyme N6-(dihydrolipoyl)lysine. [Lipoyl-carrier protein E2]-N6-octanoyl-L-lysine + [Fe-S] cluster scaffold protein carrying a [4Fe-4S]2+ cluster + 2 S-Adenosyl-L-methionine + 2 Reduced [2Fe-2S] ferredoxin + 8 H+ <=> Enzyme N6-(dihydrolipoyl)lysine + [Fe-S] cluster scaffold protein + 2 Hydrogen sulfide + 4 Fe2+ + 2 L-Methionine + 2 5'-Deoxyadenosine + 2 Oxidized [2Fe-2S] ferredoxin (R12423, EC 2.8.1.8). Catalysed by lipoyl synthase: lipA (JR347_02035).
3) From the substrate of step 1: Octanoyl-[acp] => [Glycine cleavage system H]-N6-octanoyl-L-lysine. Octanoyl-[acp] + Glycine cleavage system H <=> [Glycine cleavage system H]-N6-octanoyl-L-lysine + Acyl-carrier protein (R12428, EC 2.3.1.181). Catalysed by lipoyl(octanoyl) transferase: lipB.
4) [Glycine cleavage system H]-N6-octanoyl-L-lysine => Dihydrolipoylprotein. [Glycine cleavage system H]-N6-octanoyl-L-lysine + [Fe-S] cluster scaffold protein carrying a [4Fe-4S]2+ cluster + 2 S-Adenosyl-L-methionine + 2 Reduced [2Fe-2S] ferredoxin + 8 H+ <=> Dihydrolipoylprotein + [Fe-S] cluster scaffold protein + 2 Hydrogen sulfide + 4 Fe2+ + 2 L-Methionine + 2 5'-Deoxyadenosine + 2 Oxidized [2Fe-2S] ferredoxin (R12424, EC 2.8.1.8). Catalysed by lipoyl synthase: lipA.

## Glycine cleavage system (module M00621, complete in this genome)
1) Glycine + Lipoylprotein <=> [Protein]-S8-aminomethyldihydrolipoyllysine + CO2 (R03425, EC 1.4.4.2). Catalysed by glycine cleavage system P protein (glycine dehydrogenase): gcvP (JR347_02030).
2) [Protein]-S8-aminomethyldihydrolipoyllysine + Tetrahydrofolate <=> Dihydrolipoylprotein + 5,10-Methylenetetrahydrofolate + Ammonia (R04125, EC 2.1.2.10). Catalysed by glycine cleavage system T protein (aminomethyltransferase): gcvT (JR347_01160).
3) Dihydrolipoylprotein <=> Lipoylprotein. Dihydrolipoylprotein + NAD+ <=> Lipoylprotein + NADH + H+ (R03815, EC 1.8.1.4). Catalysed by dihydrolipoyl dehydrogenase: lpdA, JR347_11195.
4) From the substrate of step 2: Glycine + Tetrahydrofolate => Ammonia + 5,10-Methylenetetrahydrofolate. Glycine + Tetrahydrofolate + NAD+ <=> 5,10-Methylenetetrahydrofolate + Ammonia + CO2 + NADH + H+ (R01221, EC 1.4.1.27). Catalysed by glycine cleavage system P protein (glycine dehydrogenase): gcvP; dihydrolipoyl dehydrogenase: lpdA, JR347_11195; glycine cleavage system T protein (aminomethyltransferase): gcvT; glycine cleavage system H protein: gcvH (JR347_18270).

## Further reactions
  2-Oxoglutarate + Thiamin diphosphate => 3-Carboxy-1-hydroxypropyl-ThPP. 2-Oxoglutarate + Thiamin diphosphate <=> 3-Carboxy-1-hydroxypropyl-ThPP + CO2 (R00621, EC 1.2.4.2). Catalysed by 2-oxoglutarate dehydrogenase E1 component: JR347_05420.
  3-Carboxy-1-hydroxypropyl-ThPP + Enzyme N6-(lipoyl)lysine <=> [Dihydrolipoyllysine-residue succinyltransferase] S-succinyldihydrolipoyllysine + Thiamin diphosphate (R03316, EC 1.2.4.2). Catalysed by 2-oxoglutarate dehydrogenase E1 component: JR347_05420.
  Links Thiamin diphosphate + 3-Methyl-2-oxobutanoic acid and 2-Methyl-1-hydroxypropyl-ThPP. 3-Methyl-2-oxobutanoic acid + Thiamin diphosphate <=> 2-Methyl-1-hydroxypropyl-ThPP + CO2 (R07599, EC 1.2.4.4). Catalysed by 2-oxoisovalerate dehydrogenase E1 component: JR347_02060, JR347_15070.
  Links 2-Methyl-1-hydroxypropyl-ThPP + Enzyme N6-(lipoyl)lysine and Thiamin diphosphate + [Dihydrolipoyllysine-residue (2-methylpropanoyl)transferase] S-(2-methylpropanoyl)dihydrolipoyllysine. 2-Methyl-1-hydroxypropyl-ThPP + Enzyme N6-(lipoyl)lysine <=> [Dihydrolipoyllysine-residue (2-methylpropanoyl)transferase] S-(2-methylpropanoyl)dihydrolipoyllysine + Thiamin diphosphate (R07600, EC 1.2.4.4). Catalysed by 2-oxoisovalerate dehydrogenase E1 component: JR347_02060, JR347_15070.
  Links Thiamin diphosphate + 4-Methyl-2-oxopentanoate and 3-Methyl-1-hydroxybutyl-ThPP. 4-Methyl-2-oxopentanoate + Thiamin diphosphate <=> 3-Methyl-1-hydroxybutyl-ThPP + CO2 (R07601, EC 1.2.4.4). Catalysed by 2-oxoisovalerate dehydrogenase E1 component: JR347_02060, JR347_15070.
  Links 3-Methyl-1-hydroxybutyl-ThPP + Enzyme N6-(lipoyl)lysine and Thiamin diphosphate + [Dihydrolipoyllysine-residue (2-methylpropanoyl)transferase] S-(3-methylbutanoyl)dihydrolipoyllysine. 3-Methyl-1-hydroxybutyl-ThPP + Enzyme N6-(lipoyl)lysine <=> [Dihydrolipoyllysine-residue (2-methylpropanoyl)transferase] S-(3-methylbutanoyl)dihydrolipoyllysine + Thiamin diphosphate (R07602, EC 1.2.4.4). Catalysed by 2-oxoisovalerate dehydrogenase E1 component: JR347_02060, JR347_15070.
  Links Thiamin diphosphate + (S)-3-Methyl-2-oxopentanoic acid and 2-Methyl-1-hydroxybutyl-ThPP. (S)-3-Methyl-2-oxopentanoic acid + Thiamin diphosphate <=> 2-Methyl-1-hydroxybutyl-ThPP + CO2 (R07603, EC 1.2.4.4). Catalysed by 2-oxoisovalerate dehydrogenase E1 component: JR347_02060, JR347_15070.
  Links 2-Methyl-1-hydroxybutyl-ThPP + Enzyme N6-(lipoyl)lysine and Thiamin diphosphate + [Dihydrolipoyllysine-residue (2-methylpropanoyl)transferase] S-(2-methylbutanoyl)dihydrolipoyllysine. 2-Methyl-1-hydroxybutyl-ThPP + Enzyme N6-(lipoyl)lysine <=> [Dihydrolipoyllysine-residue (2-methylpropanoyl)transferase] S-(2-methylbutanoyl)dihydrolipoyllysine + Thiamin diphosphate (R07604, EC 1.2.4.4). Catalysed by 2-oxoisovalerate dehydrogenase E1 component: JR347_02060, JR347_15070.
  [Dihydrolipoyllysine-residue succinyltransferase] S-glutaryldihydrolipoyllysine => Enzyme N6-(dihydrolipoyl)lysine + Glutaryl-CoA. Glutaryl-CoA + Enzyme N6-(dihydrolipoyl)lysine <=> CoA + [Dihydrolipoyllysine-residue succinyltransferase] S-glutaryldihydrolipoyllysine (R02571, EC 2.3.1.61). Catalysed by 2-oxoglutarate dehydrogenase E2 component (dihydrolipoamide succinyltransferase): odhB (JR347_05415), JR347_16935.
  [Dihydrolipoyllysine-residue succinyltransferase] S-succinyldihydrolipoyllysine => Succinyl-CoA + Enzyme N6-(dihydrolipoyl)lysine. Succinyl-CoA + Enzyme N6-(dihydrolipoyl)lysine <=> CoA + [Dihydrolipoyllysine-residue succinyltransferase] S-succinyldihydrolipoyllysine (R02570, EC 2.3.1.61). Catalysed by 2-oxoglutarate dehydrogenase E2 component (dihydrolipoamide succinyltransferase): odhB, JR347_16935.

## Modules complete in this genome
  Glycine cleavage system (M00621)
  Pyruvate oxidation, pyruvate => acetyl-CoA (M00307)
  Lipoic acid biosynthesis, plants and bacteria, octanoyl-ACP => dihydrolipoyl-E2/H (M00881)
